A KEGG organism pathway
Organism: Bradyrhizobium huanghuaihaiense CB3035
Derived from the reference map by orthology, which does not show that the pathway is active here.
Only part of this genome's gene assignments is listed here.

Reactions:
  L-Alanine <=> D-Alanine (R00401, EC 5.1.1.1). Catalysed by alanine racemase: alr (N2603_25405).
  D-Glutamine => D-Glutamate. D-Glutamine + H2O <=> D-Glutamate + Ammonia (R01579, EC 3.5.1.2). Catalysed by glutaminase: glsA (N2603_21425).
  L-Glutamate <=> D-Glutamate (R00260, EC 5.1.1.3). Catalysed by glutamate racemase: murI (N2603_16650).
  LL-2,6-Diaminoheptanedioate <=> meso-2,6-Diaminoheptanedioate (R02735, EC 5.1.1.7). Catalysed by diaminopimelate epimerase: dapF (N2603_01805).

Name of this pathway: D-Amino acid metabolism - Bradyrhizobium huanghuaihaiense CB3035
KEGG pathway bhua00470
Class: Metabolism > Metabolism of other amino acids
